Organism: Ferrimonas marina. Proteins placed by automatic annotation (unreviewed entries).

Member: pyruvate, water dikinase (EC 2.7.9.2). Genes: SAMN02745129_1270 (A0A1M5P2Z8)
  pyruvate + ATP + H2O = phosphoenolpyruvate + AMP + phosphate + 2 H(+) [RHEA:11364]
Member: glucose-6-phosphate isomerase (EC 5.3.1.9). Genes: pgi (SAMN02745129_3048, A0A1M5VYA9)
  alpha-D-glucose 6-phosphate = beta-D-fructose 6-phosphate [RHEA:11816]
Member: triose-phosphate isomerase (EC 5.3.1.1). Genes: tpiA (SAMN02745129_2686, A0A1M5VB28)
  D-glyceraldehyde 3-phosphate = dihydroxyacetone phosphate [RHEA:18585]
Member: phosphoenolpyruvate carboxykinase (ATP) (EC 4.1.1.49). Genes: pckA (SAMN02745129_0025, A0A1M5Z9A3)
  oxaloacetate + ATP = phosphoenolpyruvate + ADP + CO2 [RHEA:18617]

Pathway: gluconeogenesis (carbohydrate biosynthesis) in Ferrimonas marina.
